Organism: Modestobacter roseus. Proteins placed by automatic annotation (unreviewed entries).

Other members. Genes: JD78_00012 (A0A562IL08), JD78_03400 (A0A562IW56)

Pathway: protein glycosylation (protein modification) in Modestobacter roseus.
